Transport, Outer Membrane in Nitrosospira lacus APG3
Subsystem of EMBL GEMs Nitrosospira lacus APG3, a genome-scale metabolic model of Nitrosospira lacus APG3. It holds 19 reactions and 5 genes.
The model file names no subsystems; reactions are grouped by the subsystem or pathway that their identifiers have in BiGG, VMH, KEGG or MetaCyc, so a group may be only a fragment of its pathway.

- 3-Methylbutanoic acid [extracellular space] <-> 3-Methylbutanoic acid [periplasm]. 3-methylbutanoic acid transport via diffusion (extracellular to periplasm), encoded by WP_004179530.1.
- Chromate [extracellular space] <-> Chromate [periplasm]. Cromate transport via diffusion (extracellular to periplasm), encoded by WP_004179530.1.
- Dodecanoate (n-C12:0) [extracellular space] -> Dodecanoate (n-C12:0) [periplasm]. Fatty acid (dodecanoate) transport via facilitated irreversible diffusion (extracellular to periplasm), encoded by WP_004175092.1.
- Fe-enterobactin [extracellular space] + H+ [periplasm] -> H+ [cytosol] + Fe-enterobactin [periplasm]. Fe-enterobactin transport via ton system (extracellular), no gene assigned.
- Guanine [extracellular space] <-> Guanine [periplasm]. Guanine transport via diffusion (extracellular to periplasm), encoded by WP_004179530.1.
- Hexadecanoate (n-C16:0) [extracellular space] -> Hexadecanoate (n-C16:0) [periplasm]. Hexadecanoate transport via facilitated irreversible diffusion (extracellular to periplasm), encoded by WP_004175092.1.
- Hexadecenoate (n-C16:1) [extracellular space] -> Hexadecenoate (n-C16:1) [periplasm]. Hexadecenoate transport via facilitated irreversible diffusion (extracellular to periplasm), encoded by WP_004175092.1.
- Isobutyrate [extracellular space] <-> Isobutyrate [periplasm]. Isobutyrate transport via diffusion (extracellular to periplasm), encoded by WP_004179530.1.
- Octadecanoate (n-C18:0) [extracellular space] -> Octadecanoate (n-C18:0) [periplasm]. Octadecanoate transport via facilitated irreversible diffusion (extracellular to periplasm), encoded by WP_004175092.1.
- Octadecenoate (n-C18:1) [extracellular space] -> Octadecenoate (n-C18:1) [periplasm]. Octadecenoate (n-C18:1) transport via facilitated irreversible diffusion (extracellular to periplasm), encoded by WP_004175092.1.
- Oxalate [extracellular space] <-> Oxalate [periplasm]. Oxalate:Formate antiporter (extracellular to periplasm), encoded by WP_004179530.1.
- H+ [periplasm] + Salmochelin-S4-Fe-III [extracellular space] -> H+ [cytosol] + Salmochelin-S4-Fe-III [periplasm]. Salmochelin S4 Fe III transport via ton system extracellular, no gene assigned.
- Toluene [extracellular space] <-> Toluene [periplasm]. Toluene  outer membrane porin transport, encoded by WP_004179530.1.
- Tetradecanoate (n-C14:0) [extracellular space] -> Tetradecanoate (n-C14:0) [periplasm]. Tetradecanoate transport via facilitated irreversible diffusion (extracellular to periplasm), encoded by WP_004175092.1.
- Tetradecenoate (n-C14:1) [extracellular space] -> Tetradecenoate (n-C14:1) [periplasm]. Tetradecenoate transport via facilitated irreversible diffusion (extracellular to periplasm), encoded by WP_004175092.1.
- Novobiocin [extracellular space] <-> Novobiocin [periplasm]. Novobiocin transport via diffusion (extracellular to periplasm), spontaneous (no gene).
- H+ [periplasm] + Novobiocin [periplasm] -> H+ [cytosol] + Novobiocin [extracellular space]. Novobiocin transport via TolC system, encoded by WP_004174048.1 and WP_004174050.1 and WP_081607210.1.
- Rifampin [extracellular space] <-> Rifampin [periplasm]. Rifampin transport via diffusion (extracellular to periplasm), spontaneous (no gene).
- H+ [periplasm] + Rifampin [periplasm] -> H+ [cytosol] + Rifampin [extracellular space]. Rifampin transport via TolC system, encoded by WP_004174048.1 and WP_004174050.1 and WP_081607210.1.

Genes: WP_004179530.1, WP_004175092.1, WP_004174048.1, WP_004174050.1, WP_081607210.1